One subsystem of AGORA2 Haemophilus influenzae 477, a genome-scale metabolic model of Haemophilus influenzae 477, version 2.01: 17 reactions and 6 genes.
Reactions are grouped by the subsystem they have in other AGORA2 strains.

reaction | equation | compartment | EC | gene rule | PMID
ATP synthase (four protons for one ATP), periplasmatic | ADP [cytoplasm] + 4 H+ [periplasm] + phosphate [cytoplasm] => ATP [cytoplasm] + H2O [cytoplasm] + 3 H+ [cytoplasm] | several | - | - | -
cytochrome oxidase bd (ubiquinol-8: 2 protons), periplasmatic | 2 H+ [cytoplasm] + 0.5 O2 [cytoplasm] + Ubiquinol-8 [cytoplasm] => H2O [cytoplasm] + 2 H+ [periplasm] + Ubiquinone-8 [cytoplasm] | several | - | - | -
formate dehydrogenase (quinone-8: 2 protons), periplasmatic | Formate [cytoplasm] + 3 H+ [cytoplasm] + Ubiquinone-8 [cytoplasm] => CO2 [cytoplasm] + 2 H+ [periplasm] + Ubiquinol-8 [cytoplasm] | several | - | - | -
hydrogenase (ubiquinone-8: 2 protons), periplasmatic | Hydrogen [cytoplasm] + 2 H+ [cytoplasm] + Ubiquinone-8 [cytoplasm] => 2 H+ [periplasm] + Ubiquinol-8 [cytoplasm] | several | - | - | -
NADH dehydrogenase (ubiquinone-8 ) | H+ + NADH + Ubiquinone-8 => NAD+ + Ubiquinol-8 | cytoplasm | 1.6.5.3 | Haemophilus_influenzae_477__.RAST.CDS.977 | -
Nitrate reductase (Ubiquinol-8), periplasmatic | 2 H+ [cytoplasm] + Nitrate [cytoplasm] + Ubiquinol-8 [cytoplasm] => H2O [cytoplasm] + 2 H+ [periplasm] + Nitrite [cytoplasm] + Ubiquinone-8 [cytoplasm] | several | - | - | -
Cytochrome c nitrite reductase | 6 Ferricytochrome c + 2 H2O + Ammonium <=> 6 Ferrocytochrome C + 8 H+ + Nitrite | cytoplasm | 1.7.2.2 | Haemophilus_influenzae_477__.RAST.CDS.678 | -
cytochrome oxidase bd (menaquinol-8: 2 protons), periplasmatic | 2 H+ [cytoplasm] + Menaquinol 8 [cytoplasm] + 0.5 O2 [cytoplasm] => H2O [cytoplasm] + 2 H+ [periplasm] + Menaquinone 8 [cytoplasm] | several | - | - | -
NADH dehydrogenase (menaquinone-8 & 0 protons) | H+ + Menaquinone 8 + NADH => Menaquinol 8 + NAD+ | cytoplasm | 1.6.5.3 | Haemophilus_influenzae_477__.RAST.CDS.977 | -
Dimethyl sulfoxide reductase (Menaquinol 8) | Dimethyl sulfoxide + Menaquinol 8 => Dimethyl sulfide + H2O + Menaquinone 8 | cytoplasm | 1.8.5.3 | (Haemophilus_influenzae_477__.RAST.CDS.698 or Haemophilus_influenzae_477__.RAST.CDS.697) and Haemophilus_influenzae_477__.RAST.CDS.699 and Haemophilus_influenzae_477__.RAST.CDS.696 | -
Nitrate reductase (Menaquinol-8), periplasmatic | 2 H+ [cytoplasm] + Menaquinol 8 [cytoplasm] + Nitrate [cytoplasm] => H2O [cytoplasm] + 2 H+ [periplasm] + Menaquinone 8 [cytoplasm] + Nitrite [cytoplasm] | several | - | - | -
Trimethylamine N-oxide reductase (menaquinol 8) | H+ + Menaquinol 8 + Trimethylamine N-oxide => H2O + Menaquinone 8 + trimethylamine | cytoplasm | 1.6.6.9 | Haemophilus_influenzae_477__.RAST.CDS.699 and Haemophilus_influenzae_477__.RAST.CDS.696 and (Haemophilus_influenzae_477__.RAST.CDS.697 or Haemophilus_influenzae_477__.RAST.CDS.698) | -
Trimethylamine N-oxide reductase menaquinol 8 (extracellular) irreversible, periplasmatic | H+ [periplasm] + Menaquinol 8 [cytoplasm] + Trimethylamine N-oxide [periplasm] => H2O [periplasm] + Menaquinone 8 [cytoplasm] + trimethylamine [periplasm] | several | - | - | -
Trimethylamine N-oxide reductase demethylmenaquinol 8 (extracellular), periplasmatic | 2-Demethylmenaquinol 8 [cytoplasm] + H+ [periplasm] + Trimethylamine N-oxide [periplasm] <=> 2-Demethylmenaquinone 8 [cytoplasm] + H2O [periplasm] + trimethylamine [periplasm] | several | - | - | -
NADH dehydrogenase (demethylmenaquinone-8 & 0 protons) | 2-Demethylmenaquinone 8 + H+ + NADH => 2-Demethylmenaquinol 8 + NAD+ | cytoplasm | 1.6.5.3 | Haemophilus_influenzae_477__.RAST.CDS.977 | -
Dimethyl sulfoxide reductase (Demethylmenaquinol 8) | 2-Demethylmenaquinol 8 + Dimethyl sulfoxide => 2-Demethylmenaquinone 8 + Dimethyl sulfide + H2O | cytoplasm | 1.8.5.3 | Haemophilus_influenzae_477__.RAST.CDS.699 and Haemophilus_influenzae_477__.RAST.CDS.696 and (Haemophilus_influenzae_477__.RAST.CDS.697 or Haemophilus_influenzae_477__.RAST.CDS.698) | -
Trimethylamine N-oxide reductase (demethylmenaquinol 8) | 2-Demethylmenaquinol 8 + H+ + Trimethylamine N-oxide => 2-Demethylmenaquinone 8 + H2O + trimethylamine | cytoplasm | 1.6.6.9 | (Haemophilus_influenzae_477__.RAST.CDS.697 or Haemophilus_influenzae_477__.RAST.CDS.698) and Haemophilus_influenzae_477__.RAST.CDS.696 and Haemophilus_influenzae_477__.RAST.CDS.699 | -

Subsystem: Respiration